# Citrate cycle (TCA cycle) - Corynebacterium marquesiae YSMAA1_1_H4
KEGG pathway cmau00020
Organism: Corynebacterium marquesiae YSMAA1_1_H4 (Prokaryotes > Bacteria > Actinomycetota > Mycobacteriales)
Projected from a reference pathway through KEGG orthologs, so not all of it need apply to this organism.
Only part of this genome's gene assignments is listed here.
Class: Metabolism > Carbohydrate metabolism

[Reactions]
  Enzyme N6-(dihydrolipoyl)lysine <=> Enzyme N6-(lipoyl)lysine. Enzyme N6-(dihydrolipoyl)lysine + NAD+ <=> Enzyme N6-(lipoyl)lysine + NADH + H+ (R07618, EC 1.8.1.4). Catalysed by dihydrolipoyl dehydrogenase: lpdA (ACKFR3_04410).
